A KEGG organism pathway
Organism: Diprion similis (Eukaryotes > Animals > Insects > Hymenoptera)
Derived from the reference map by orthology, which does not show that the pathway is active here.

[Reactions]
* 1-Phosphatidyl-D-myo-inositol => (GlcNAc)1 (Ino-P)1. UDP-N-acetyl-D-glucosamine + 1-Phosphatidyl-D-myo-inositol <=> UDP + G00143 (R05916, EC 2.4.1.198). Catalysed by phosphatidylinositol N-acetylglucosaminyltransferase subunit A: PIG-A (124409392); phosphatidylinositol N-acetylglucosaminyltransferase subunit C: PIG-C (124404788).

The pathway described above: Glycosylphosphatidylinositol (GPI)-anchor biosynthesis - Diprion similis
KEGG pathway dsm00563
Class: Metabolism > Glycan biosynthesis and metabolism

[Modules complete in this genome]
* GPI-anchor remodeling (M00983)
